Antifolate resistance - Orcinus orca (killer whale)
KEGG pathway oor01523
Organism: Orcinus orca (killer whale) (Eukaryotes > Animals > Mammals > Artiodactyla)
Genes are placed on KEGG's reference pathway by orthology. The organism may not use every step.
Class: Human Diseases > Drug resistance: antineoplastic

Since the 1940s, antifolates have played a pivotal role in drug treatment of malignant, microbial, parasitic and chronic inflammatory diseases. The molecular basis of the anti-proliferative activity of antifolates relies on inhibition of key enzymes in folate metabolism, which results in disruption of purine and thymidylate biosynthesis, inhibition of DNA replication and cell death. The anti-inflammatory properties of antifolate have been most strongly related to its ability to block the release of pro-inflammatory cytokines such as tumour necrosis factor (TNF)-alpha or interleukin (IL)-1beta. Cells may develop resistance to an antifolate drug by virtue of impaired drug transport into cells, augmented drug export, impaired activation of antifolates through polyglutamylation, augmented hydrolysis of antifolate polyglutamates, increased expression and mutation of target enzymes, and the augmentation of cellular tetrahydrofolate-cofactor pools in cells.

Interactions and regulation (reference wiring, genes placed by orthology)
* BGC 945 inhibits TYMS.
* Plevitrexed (INN) inhibits TYMS.
* Talotrexin ammonium (USAN) inhibits DHFR group (DHFR, 101271220 [DHFR], 101279308 [DHFR], 117200946 [DHFR], 125964262 [DHFR]).
* Trimetrexate (USAN/INN) inhibits DHFR group.
* CHUK/IKBKB/IKBKG indirectly activates NFKB1/RELA.
* NFKB1/RELA induces expression of TNF, IL1B and IL6.

Genes
* 101271220: dihydrofolate reductase-like [K00287; EC 1.5.1.3]
* 101279308: dihydrofolate reductase-like [K00287; EC 1.5.1.3]
* DHFR (101286743): dihydrofolate reductase isoform X2 [K00287; EC 1.5.1.3]
* 117200946: dihydrofolate reductase-like [K00287; EC 1.5.1.3]
* 125964262: dihydrofolate reductase [K00287; EC 1.5.1.3]
* MTR (101274110): methionine synthase isoform X2 [K00548; EC 2.1.1.13]
* TYMS (101280913): thymidylate synthase [K00560; EC 2.1.1.45]
* SHMT2 (101275189): serine hydroxymethyltransferase, mitochondrial isoform X1 [K00600; EC 2.1.2.1]
* SHMT1 (101281473): serine hydroxymethyltransferase, cytosolic isoform X1 [K00600; EC 2.1.2.1]
* ATIC (101276881): bifunctional purine biosynthesis protein ATIC isoform X1 [K00602; EC 2.1.2.3, 3.5.4.10]
* GGH (101273875): gamma-glutamyl hydrolase isoform X1 [K01307; EC 3.4.19.9]
* FPGS (101280135): folylpolyglutamate synthase, mitochondrial isoform X1 [K01930; EC 6.3.2.17]
* NFKB1 (101279857): nuclear factor NF-kappa-B p105 subunit isoform X1 [K02580]
* TNF (101269870): tumor necrosis factor [K03156]
* CHUK (101281072): inhibitor of nuclear factor kappa-B kinase subunit alpha isoform X1 [K04467; EC 2.7.11.10]
* IL1B (101284892): interleukin-1 beta isoform X2 [K04519]
* RELA (101270342): transcription factor p65 isoform X1 [K04735]
* IL6 (101281783): LOW QUALITY PROTEIN: interleukin-6 [K05405]
* ABCC1 (101289237): multidrug resistance-associated protein 1 isoform X2 [K05665; EC 7.6.2.3]
* ABCC2 (101279380): ATP-binding cassette, subfamily C (CFTR/MRP), member 2 [K05666]
* ABCC3 (101271806): ATP-binding cassette, subfamily C (CFTR/MRP), member 3 [K05667]
* ABCC5 (101269406): ATP-binding cassette, subfamily C (CFTR/MRP), member 5 [K05668]
* ABCC4 (101272358): ATP-binding cassette sub-family C member 4 isoform X1 [K05673]
* 101279146: ATP-binding cassette, subfamily C (CFTR/MRP), member 4 [K05673]
* ABCG2 (101269525): broad substrate specificity ATP-binding cassette transporter ABCG2 isoform X1 [K05681]
* IKBKB (101285763): inhibitor of nuclear factor kappa-B kinase subunit beta isoform X1 [K07209; EC 2.7.11.10]
* IKBKG (101272428): NF-kappa-B essential modulator isoform X1 [K07210]
* GART (101285238): trifunctional purine biosynthetic protein adenosine-3 isoform X2 [K11787; EC 6.3.4.13, 2.1.2.2, 6.3.3.1]
* 101290234: folate receptor [K13649]
* 101290489: folate receptor [K13649]
* SLC19A1 (101287092): solute carrier family 19 (folate transporter), member 1 [K14609]
* SLC46A1 (101277661): MFS transporter, PCFT/HCP family, solute carrier family 46 (folate transporter), member 1 [K14613]
* MTHFR (101287316): methylenetetrahydrofolate reductase (NADPH) isoform X1 [K25004; EC 1.5.1.53]
